Pathway: Insulin secretion - Microcebus murinus (gray mouse lemur)
KEGG pathway mmur04911
Organism: Microcebus murinus (gray mouse lemur) (Eukaryotes > Animals > Mammals > Primates)
Derived from the reference map by orthology, which does not show that the pathway is active here.
Class: Organismal Systems > Endocrine system

## Interactions and regulation (reference wiring, genes placed by orthology)
- ATP inhibits TRPM4 and ABCC8.
- Calcium cation activates CAMK2B group (CAMK2B, CAMK2G, CAMK2D, CAMK2A).
- GCG activates GLP1R.
- GLP1R activates GNAS/105874520 [GNAS].
- GNAS/105874520 [GNAS] activates ADCY1 group (ADCY1, ADCY2, ADCY3, ADCY4, ADCY5, ADCY6, ADCY7, ADCY8, ADCY9).
- ADCY1 group activates 3',5'-Cyclic AMP.
- 3',5'-Cyclic AMP activates PRKACB/PRKACA and RAPGEF4.
- PRKACB/PRKACA activates CREB1 group (CREB1, ATF2, ATF4, CREB3L2, CREB3L3, CREB3, CREB3L1, CREB3L4, CREB5, ATF6B), CACNA1C group (CACNA1C, CACNA1D, CACNA1F, CACNA1S), PDX1 and ITPR3.
- PRKACB/PRKACA inhibits ABCC8.
- PDX1 induces expression of INS.
- CREB1 group induces expression of INS.
- RAPGEF4 activates the complex of RIMS2 + PCLO and RYR2.
- RAPGEF4 inhibits ABCC8.
- The complex of RIMS2 + PCLO activates RAB3A.
- GIP activates GPR119.
- GPR119 activates GNAS/105874520 [GNAS].
- ADCYAP1 activates ADCYAP1R1.
- ADCYAP1R1 activates GNAS/105874520 [GNAS] and GNAQ/GNA11.
- GNAQ/GNA11 activates PLCB1 group (PLCB1, PLCB2, PLCB3, PLCB4).
- PLCB1 group activates D-myo-Inositol 1,4,5-trisphosphate and Diacylglycerol.
- D-myo-Inositol 1,4,5-trisphosphate activates ITPR3.
- Diacylglycerol activates PRKCA/PRKCB/PRKCG.
- CCK activates CCKAR.
- CCKAR activates GNAQ/GNA11.
- Acetylcholine activates CHRM3.
- CHRM3 activates GNAQ/GNA11.
- Fatty acid activates FFAR1.
- FFAR1 activates GNAQ/GNA11.

## Genes
- FXYD2 (105876068): sodium/potassium-transporting ATPase subunit gamma isoform X1 [K01538]
- ATP1A4 (105862683): sodium/potassium-transporting ATPase subunit alpha-4 isoform X1 [K01539; EC 7.2.2.13]
- 105862687: sodium/potassium-transporting ATPase subunit alpha [K01539; EC 7.2.2.13]
- ATP1A3 (105867991): sodium/potassium-transporting ATPase subunit alpha-3 [K01539; EC 7.2.2.13]
- ATP1A1 (105869763): sodium/potassium-transporting ATPase subunit alpha-1 [K01539; EC 7.2.2.13]
- ATP1B4 (105856969): protein ATP1B4 isoform X1 [K01540]
- 105862220: sodium/potassium-transporting ATPase subunit beta [K01540]
- ATP1B3 (105870050): sodium/potassium-transporting ATPase subunit beta-3 [K01540]
- ATP1B2 (105877507): sodium/potassium-transporting ATPase subunit beta-2 [K01540]
- ATP1B1 (105881918): sodium/potassium-transporting ATPase subunit beta-1 [K01540]
- PRKCA (105861618): protein kinase C alpha type isoform X1 [K02677; EC 2.7.11.13]
- CHRM3 (105856501): muscarinic acetylcholine receptor M3 [K04131]
- CCKAR (105865764): cholecystokinin receptor type A isoform X1 [K04194]
- FFAR1 (105876932): free fatty acid receptor 1 [K04325]
- PRKACB (105861780): cAMP-dependent protein kinase catalytic subunit beta isoform X2 [K04345; EC 2.7.11.11]
- PRKACA (105867963): cAMP-dependent protein kinase catalytic subunit alpha isoform X1 [K04345; EC 2.7.11.11]
- RAPGEF4 (105880732): rap guanine nucleotide exchange factor 4 isoform X1 [K04351]
- ATF4 (105858535): cyclic AMP-dependent transcription factor ATF-4 [K04374]
- ATF2 (105865052): LOW QUALITY PROTEIN: cyclic AMP-dependent transcription factor ATF-2 [K04450]
- CAMK2B (105858406): calcium/calmodulin-dependent protein kinase type II subunit beta isoform X1 [K04515; EC 2.7.11.17]
- CAMK2G (105868864): calcium/calmodulin-dependent protein kinase type II subunit gamma isoform X1 [K04515; EC 2.7.11.17]
- CAMK2D (105879489): calcium/calmodulin-dependent protein kinase type II subunit delta isoform X2 [K04515; EC 2.7.11.17]
- CAMK2A (105885735): calcium/calmodulin-dependent protein kinase (CaM kinase) II [K04515; EC 2.7.11.17]
- INS (105859822): insulin [K04526]
- STX1A (105858842): syntaxin-1A isoform X1 [K04560]
- GLP1R (105861452): glucagon-like peptide 1 receptor [K04581]
- ADCYAP1R1 (105855101): pituitary adenylate cyclase-activating polypeptide type I receptor isoform X1 [K04587]
- GNAS (105874518): guanine nucleotide-binding protein G(s) subunit alpha [K04632]
- 105874520: guanine nucleotide-binding protein G(s) subunit alpha [K04632]
- GNAQ (105868697): guanine nucleotide-binding protein G(q) subunit alpha [K04634]
- GNA11 (105873966): guanine nucleotide-binding protein subunit alpha-11 [K04635]
- CACNA1C (105861596): voltage-dependent L-type calcium channel subunit alpha-1C isoform X1 [K04850]
- CACNA1D (105875072): voltage-dependent L-type calcium channel subunit alpha-1D isoform X1 [K04851]
- CACNA1F (105856433): voltage-dependent L-type calcium channel subunit alpha-1F isoform X1 [K04853]
- CACNA1S (105859992): LOW QUALITY PROTEIN: voltage-dependent L-type calcium channel subunit alpha-1S [K04857]
- KCNMB1 (105867177): potassium large conductance calcium-activated channel subfamily M beta member 1 [K04937]
- KCNMB2 (105855825): potassium large conductance calcium-activated channel subfamily M beta member 2 [K04938]
- KCNMB3 (105855822): potassium large conductance calcium-activated channel subfamily M beta member 3 [K04939]
- KCNMB4 (105884639): potassium large conductance calcium-activated channel subfamily M beta member 4 [K04941]
- KCNN1 (105855027): potassium intermediate/small conductance calcium-activated channel subfamily N member 1 [K04942]
- KCNN2 (105870846): small conductance calcium-activated potassium channel protein 2 isoform X1 [K04943]
- KCNN3 (105873196): potassium intermediate/small conductance calcium-activated channel subfamily N member 3 [K04944]
- KCNN4 (105869474): potassium intermediate/small conductance calcium-activated channel subfamily N member 4 [K04945]
- ITPR3 (105861402): inositol 1,4,5-trisphosphate receptor type 3 [K04960]
- RYR2 (105856500): ryanodine receptor 2 isoform X1 [K04962]
- TRPM4 (105865680): transient receptor potential cation channel subfamily M member 4 [K04979]
- KCNJ11 (105879982): potassium inwardly-rectifying channel subfamily J member 11 [K05004]
- ABCC8 (105879980): ATP-binding cassette subfamily C (CFTR/MRP) member 8 [K05032]
- CCK (105874417): cholecystokinin [K05226]
- GIP (105885084): gastric inhibitory polypeptide isoform X1 [K05258]
- GCG (105868958): glucagon isoform X1 [K05259]
- ADCYAP1 (105861035): pituitary adenylate cyclase-activating polypeptide isoform X1 [K05262]
- PLCB1 (105861219): 1-phosphatidylinositol 4,5-bisphosphate phosphodiesterase beta-1 [K05858; EC 3.1.4.11]
- PLCB2 (105872433): 1-phosphatidylinositol 4,5-bisphosphate phosphodiesterase beta-2 isoform X1 [K05858; EC 3.1.4.11]
- PLCB3 (105878468): 1-phosphatidylinositol 4,5-bisphosphate phosphodiesterase beta-3 [K05858; EC 3.1.4.11]
- PLCB4 (105880040): 1-phosphatidylinositol 4,5-bisphosphate phosphodiesterase beta-4 [K05858; EC 3.1.4.11]
- CREB1 (105864304): cyclic AMP-responsive element-binding protein 1 isoform X1 [K05870]
- SLC2A1 (105862274): solute carrier family 2, facilitated glucose transporter member 1 [K07299]
- SLC2A2 (105855416): solute carrier family 2, facilitated glucose transporter member 2 [K07593]
- PDX1 (105858892): insulin promoter factor 1 [K07594]
- RAB3A (105855024): ras-related protein Rab-3A [K07882]
- ADCY1 (105870668): LOW QUALITY PROTEIN: adenylate cyclase type 1 [K08041; EC 4.6.1.1]
- ADCY2 (105859934): adenylate cyclase type 2 [K08042; EC 4.6.1.1]
- ADCY3 (105884349): adenylate cyclase type 3 [K08043; EC 4.6.1.1]
- ADCY4 (105866617): adenylate cyclase type 4 isoform X1 [K08044; EC 4.6.1.1]
- ADCY5 (105879870): LOW QUALITY PROTEIN: adenylate cyclase type 5 [K08045; EC 4.6.1.1]
- ADCY6 (105867497): adenylate cyclase type 6 isoform X1 [K08046; EC 4.6.1.1]
- ADCY7 (105884745): adenylate cyclase type 7 isoform X1 [K08047; EC 4.6.1.1]
- ADCY8 (105882731): adenylate cyclase type 8 isoform X1 [K08048; EC 4.6.1.1]
- ADCY9 (105859653): adenylate cyclase type 9 isoform X2 [K08049; EC 4.6.1.1]
- GPR119 (105863388): glucose-dependent insulinotropic receptor [K08424]
- CREB5 (105855129): cyclic AMP-responsive element-binding protein 5 [K09047]
- CREB3L2 (105859108): cyclic AMP-responsive element-binding protein 3-like protein 2 [K09048]
- CREB3L3 (105873936): cyclic AMP-responsive element-binding protein 3-like protein 3 isoform X1 [K09048]
- CREB3 (105874305): cyclic AMP-responsive element-binding protein 3 [K09048]
- CREB3L1 (105885209): cyclic AMP-responsive element-binding protein 3-like protein 1 isoform X1 [K09048]
- CREB3L4 (105885942): cyclic AMP-responsive element-binding protein 3-like protein 4 [K09048]
- ATF6B (105858143): cyclic AMP-dependent transcription factor ATF-6 beta isoform X1 [K09049]
- GCK (105858409): glucokinase isoform X1 [K12407; EC 2.7.1.2]
- VAMP2 (105877239): vesicle-associated membrane protein 2 [K13504]
- RIMS2 (105882144): regulating synaptic membrane exocytosis protein 2 isoform X1 [K15297]
- PCLO (105879351): protein piccolo isoform X1 [K16882]
- SNAP25 (105880044): synaptosomal-associated protein 25 isoform X1 [K18211]
- PRKCB (105879718): protein kinase C beta type isoform X1 [K19662; EC 2.7.11.13]
- PRKCG (105874723): protein kinase C gamma type [K19663; EC 2.7.11.13]
